Lipids in Clostridium aminophilum DSM 10710
Subsystem of EMBL GEMs Clostridium aminophilum DSM 10710, a genome-scale metabolic model of Clostridium aminophilum DSM 10710. It holds 5 reactions and 1 gene.
The model file names no subsystems; reactions are grouped by the subsystem or pathway that their identifiers have in BiGG, VMH, KEGG or MetaCyc, so a group may be only a fragment of its pathway.

1. Acetyl CoA C acyltransferase  decanoyl CoA (ACACT5r_1), EC 2.3.1.16
   Acetyl-CoA + Decanoyl CoA <=> 3-Oxododecanoyl-CoA + CoA  (cytosol)

2. Acetyl CoA C acyltransferase  dodecanoyl CoA (ACACT6r_1)
   Acetyl-CoA + Dodecanoyl CoA n C120CoA <=> 3-Oxotetradecanoyl-CoA + CoA  (cytosol)

3. Acyl CoA dehydrogenase  2 methylbutnoyl CoA (ACOAD20), EC 1.3.99.2
   O2 + 2 2-Methylbutanoyl-CoA => 2 H2O + 2 Trans-2-Methylbut-2-enoyl-CoA  (cytosol)
   Genes: WP_031472573.1

4. Acyl CoA dehydrogenase  decanoyl CoA (ACOAD4_1), EC 1.1.1, 1.3.99.3
   NAD+ + Decanoyl CoA <=> Trans-Dec-2-enoyl-CoA + H+ + NADH  (cytosol)
   Genes: WP_031472573.1

5. Acyl CoA dehydrogenase  dodecanoyl CoA (ACOAD5_1)
   NAD+ + Dodecanoyl CoA n C120CoA <=> H+ + NADH + Trans Dodec 2 enoyl CoA  (cytosol)
   Genes: WP_031472573.1